Pantothenate/CoA biosynthesis in Bacterioplanes sanyensis NV9

Genome GCF_002237535.1 (Gammaproteobacteria); 8 of 13 orthologous groups present.

- PanB, Ketopantoate hydroxymethyltransferase (COG0413; EC 2.1.2.11): CHH28_RS19430 (WP_094061869.1, 268 aa)
- PanE, Ketopantoate reductase (COG1893; EC 1.1.1.169): CHH28_RS09020 (WP_157729849.1, 332 aa), CHH28_RS12435 (WP_094060609.1, 288 aa), CHH28_RS17060 (WP_094061451.1, 306 aa)
- PanD, Aspartate 1-decarboxylase (COG0853; EC 4.1.1.11): CHH28_RS19440 (WP_094061871.1, 126 aa)
- GadA, Aspartate 1-decarboxylase (COG0076; EC 4.1.1.11): CHH28_RS02140 (WP_094058763.1, 512 aa), CHH28_RS10060 (WP_094060185.1, 381 aa)
- PanC, Pantothenate synthetase (pantoate--beta-alanine ligase, AMP-forming) (COG0414; EC 6.3.2.1): CHH28_RS19435 (WP_094061870.1, 286 aa)
- CoaBC, Phosphopantothenoylcysteine synthetase (COG0452; EC 4.1.1.36;EC 6.3.2.5): CHH28_RS03000 (WP_094058910.1, 407 aa)
- CoaD, Phosphopantetheine adenylyltransferase (COG0669; EC 2.7.7.3): CHH28_RS02960 (WP_094058903.1, 158 aa)
- CoaE, Dephospho-CoA kinase (COG0237; EC 2.7.1.24): CHH28_RS09750 (WP_094060134.1, 203 aa)
Not found in this genome: aPPS (COG1701), CoaA (COG1072), PanK (COG5146), PoK (COG1829), CAB4 (COG1019)
